Arginine and proline metabolism in Lactobacillus collinoides DSM 20515 JCM 1123
Subsystem of EMBL GEMs Lactobacillus collinoides DSM 20515 JCM 1123, a genome-scale metabolic model of Lactobacillus collinoides DSM 20515 JCM 1123. It holds 19 reactions and 17 genes.
The model file names no subsystems; reactions are grouped by the subsystem or pathway that their identifiers have in BiGG, VMH, KEGG or MetaCyc, so a group may be only a fragment of its pathway.

reaction | equation | compartment | EC | gene rule | PMID
4-aminobutyrate transaminase | 4-Aminobutanoate + 2-Oxoglutarate → L-Glutamate + Succinic semialdehyde | cytosol | 2.6.1.19 | WP_056997469.1 | -
N-acetylglutamate synthase | Acetyl-CoA + L-Glutamate → N-Acetyl-L-glutamate + Coenzyme A + H+ | cytosol | 2.3.1.1 | WP_056996516.1 | -
Acetylglutamate kinase | N-Acetyl-L-glutamate + ATP → N-Acetyl-L-glutamyl 5-phosphate + ADP | cytosol | 2.7.2.8 | WP_056996495.1 | -
N-acetyl-g-glutamyl-phosphate reductase | N-Acetyl-L-glutamate 5-semialdehyde + Nicotinamide adenine dinucleotide phosphate + Phosphate ⇌ N-Acetyl-L-glutamyl 5-phosphate + H+ + Nicotinamide adenine dinucleotide phosphate - reduced | cytosol | 1.2.1.38 | WP_056996494.1 | -
Acetylornithine transaminase | N2-Acetyl-L-ornithine + 2-Oxoglutarate ⇌ N-Acetyl-L-glutamate 5-semialdehyde + L-Glutamate | cytosol | 2.6.1.11 | WP_054759643.1 | -
Glutamate 5-kinase | ATP + L-Glutamate → ADP + L-Glutamate 5-phosphate | cytosol | 2.7.2.11 | WP_054758741.1 | -
Glutamate-5-semialdehyde dehydrogenase | L-Glutamate 5-phosphate + H+ + Nicotinamide adenine dinucleotide phosphate - reduced → L-Glutamate 5-semialdehyde + Nicotinamide adenine dinucleotide phosphate + Phosphate | cytosol | 1.2.1.41 | WP_054758739.1 | -
L-glutamate 5-semialdehyde dehydratase (spontaneous) | L-Glutamate 5-semialdehyde → 1-Pyrroline-5-carboxylate + H+ + H2O | cytosol | - | none (spontaneous) | -
Pyrroline-5-carboxylate reductase | 1-Pyrroline-5-carboxylate + 2 H+ + Nicotinamide adenine dinucleotide phosphate - reduced → Nicotinamide adenine dinucleotide phosphate + L-Proline | cytosol | 1.5.1.2 | WP_056996848.1 | -
Succinate-semialdehyde dehydrogenase (NAD) | H2O + Nicotinamide adenine dinucleotide + Succinic semialdehyde → 2 H+ + Nicotinamide adenine dinucleotide - reduced + Succinate | cytosol | 1.2.1.24 | WP_056996050.1 or WP_056997019.1 | -
Succinate-semialdehyde dehydrogenase (NADP) | H2O + Nicotinamide adenine dinucleotide phosphate + Succinic semialdehyde → 2 H+ + Nicotinamide adenine dinucleotide phosphate - reduced + Succinate | cytosol | 1.2.1.79 | WP_056997019.1 | -
Carbamoyl-phosphate synthase (glutamine-hydrolysing) | 2 ATP + L-Glutamine + H2O + Bicarbonate → 2 ADP + Carbamoyl phosphate + L-Glutamate + 2 H+ + Phosphate | cytosol | 6.3.5.5 | (WP_056996216.1 and WP_056996358.1) or (WP_056996357.1 and WP_056996358.1) | -
Ornithine carbamoyltransferase | Carbamoyl phosphate + Ornithine ⇌ L-Citrulline + H+ + Phosphate | cytosol | 2.1.3.3 | WP_054760162.1 or WP_056996346.1 | -
Argininosuccinate synthase | L-Aspartate + ATP + L-Citrulline → AMP + N(omega)-(L-Arginino)succinate + H+ + Diphosphate | cytosol | 6.3.4.5 | WP_056997327.1 | -
Argininosuccinate lyase | N(omega)-(L-Arginino)succinate ⇌ L-Arginine + Fumarate | cytosol | 4.3.2.1 | WP_056997326.1 | -
5-methylthioribose kinase | 5-Methylthio-D-ribose + ATP → ADP + H+ + 5-Methylthio-5-deoxy-D-ribose 1-phosphate | cytosol | 2.7.1.100 | - | -
5-methylthioribose-1-phosphate isomerase | 5-Methylthio-5-deoxy-D-ribose 1-phosphate ⇌ 5-Methylthio-5-deoxy-D-ribulose 1-phosphate | cytosol | 5.3.1.23 | - | -
5-Methylthio-5-deoxy-D-ribulose 1-phosphate dehydratase | 5-Methylthio-5-deoxy-D-ribulose 1-phosphate → H2O + 2,3-diketo-5-methylthio-1-phosphopentane | cytosol | 4.2.1.109 | - | -
2,3-diketo-5-methylthio-1-phosphopentane degradation reaction | H2O + O2 + 2,3-diketo-5-methylthio-1-phosphopentane → Formate + 2 H+ + Phosphate + 2-keto-4-methylthiobutyrate | cytosol | - | - | -